vernolate biosynthesis II

Organism: Cucumis melo
Source: MuskmelonCyc enzyme list, placed on PMN pathways by enzyme name (computationally predicted pathway/genome database)

Reactions in order:
1. 1-palmitoyl-2-linoleoyl-phosphatidylcholine + a reduced [NADPH-hemoprotein reductase] + dioxygen => 1-palmitoyl-2-vernoloyl-phosphatidylcholine + an oxidized [NADPH-hemoprotein reductase] + H2O (EC 1.14.14.M33; RXN-11671)
   enzyme: linoleate epoxidase, encoded by MELO3C031720.2, MELO3C032414.2, MELO3C024852.2, MELO3C007379.2, MELO3C033675.2, MELO3C012364.2, MELO3C012552.2, MELO3C028859.2, MELO3C015736.2, MELO3C021843.2, MELO3C021844.2, MELO3C021846.2, MELO3C021850.2, MELO3C021851.2, MELO3C024745.2, MELO3C034676.2, MELO3C034700.2, MELO3C034869.2, MELO3C019607.2, MELO3C034890.2, MELO3C019884.2, MELO3C030386.2, MELO3C030658.2, MELO3C031106.2

Genes (24): MELO3C031720.2, MELO3C032414.2, MELO3C024852.2, MELO3C007379.2, MELO3C033675.2, MELO3C012364.2, MELO3C012552.2, MELO3C028859.2, MELO3C015736.2, MELO3C021843.2, MELO3C021844.2, MELO3C021846.2, MELO3C021850.2, MELO3C021851.2, MELO3C024745.2, MELO3C034676.2, MELO3C034700.2, MELO3C034869.2, MELO3C019607.2, MELO3C034890.2, MELO3C019884.2, MELO3C030386.2, MELO3C030658.2, MELO3C031106.2

Identifier: PWY-7634
Synonyms: vernolic acid biosynthesis II
Pathway class: Vernolate Biosynthesis
Linked pathways: a [glycerolipid]-linoleate -> linoleate biosynthesis I (plants)
Expected taxonomic range: Viridiplantae
Expected taxonomic range: Viridiplantae
References: PMID 8267615, 8489257, 11842164, 9572738

Summary (from the reference record of this pathway):
General Background Vernolate (vernolic acid) is an unusual fatty acid with an 18-carbon chain that contains a cis double bond at position 9 and an epoxy group at positions 12-13. This unusual fatty acid is found in high concentration (from 60 up to 75%) in seed oils of several Asteraceae genera, including Stokesia, Vernonia, and Crepis [PMID 7033990], as well as certain Euphorbiaceae species such as Euphorbia lagascae and Bernardia pulchella. Small amount of vernolate and related epoxy fatty acids are also found in Avena sativa (white oat) [PMID 18707115]. Epoxy fatty acids are valuable products and are widely used as plastisizers. The ability of the epoxy group to crosslink makes vernolate-containing oils useful in adhesives and coating materials such as paint. It can also be used as a precursor of monomeric components of nylon-11 and nylon-12. Several types of enzymes have been reported to catalyze the synthesis of vernolate from linoleate. In Crepis palaestina a fatty acid desaturase-like enzyme is responsible for the epoxidation (see vernolate biosynthesis I) [PMID 9572738]. In the plant Euphorbia lagascae two different enzymes have been described - a peroxygenase that can epoxidize free linoleate to generate vernolate [PMID 8267615, 21784965] (see vernolate biosynthesis III), and a cytochrome P450 enzyme (this pathway). About This Pathway The cytochrome P450 has been reported to act on linoleate bound to phosphatidylcholine [PMID 8489257] as well as on free linoleate [PMID 8267615]. A cDNA encoding the enzyme, CYP726A1, was isolated from Euphorbia lagascae and heterologously expressed in yeast, confirming its proposed activity [PMID 11842164]. Its epoxygenase activity was demonstrated in an in vitro enzyme assay with the labeled substrate sn-1-palmitoyl-sn-2-[1[14C]linoleoyl-phosphatidylcholine. The epoxygenase activity was also demonstrated in an in vivo assay of the transgenic yeast cells when the growth medium was supplied with either linoleate or α-linolenate [PMID 11842164].
